Pathway: Fatty acid biosynthesis - Sordaria macrospora
KEGG pathway smp00061
Organism: Sordaria macrospora (Eukaryotes > Fungi > Ascomycetes > Sordariomycetes)
Genes are placed on KEGG's reference pathway by orthology. The organism may not use every step.
Class: Metabolism > Lipid metabolism

Fatty acid biosynthesis, elongation (module M00083, complete in this genome)
Step 1: Acetyl-[acyl-carrier protein] + Malonyl-[acyl-carrier protein] => Acetoacetyl-[acp]. Acetyl-[acyl-carrier protein] + Malonyl-[acyl-carrier protein] <=> Acetoacetyl-[acp] + CO2 + Acyl-carrier protein (R04355, EC 2.3.1.179, 2.3.1.86). Catalysed by fatty acid synthase subunit alpha, fungi type: SMAC_00841; 3-oxoacyl-[acyl-carrier-protein] synthase II: SMAC_00143.
Step 2: Acetoacetyl-[acp] <=> (3R)-3-Hydroxybutanoyl-[acyl-carrier protein]. (3R)-3-Hydroxybutanoyl-[acyl-carrier protein] + NADP+ <=> Acetoacetyl-[acp] + NADPH + H+ (R04533, EC 1.1.1.100, 2.3.1.86). Catalysed by 3-oxoacyl-[acyl-carrier protein] reductase: teh (SMAC_05880), SMAC_08576, SMAC_08180; fatty acid synthase subunit alpha, fungi type: SMAC_00841.
Step 3: (3R)-3-Hydroxybutanoyl-[acyl-carrier protein] <=> But-2-enoyl-[acyl-carrier protein]. (3R)-3-Hydroxybutanoyl-[acyl-carrier protein] <=> But-2-enoyl-[acyl-carrier protein] + H2O (R04428, EC 2.3.1.86). Catalysed by fatty acid synthase subunit beta, fungi type: SMAC_00840.
Step 4: But-2-enoyl-[acyl-carrier protein] <=> Butyryl-[acp]. Butyryl-[acp] + NADP+ <=> But-2-enoyl-[acyl-carrier protein] + NADPH + H+ (R04430, EC 2.3.1.86, 1.3.1.-). Catalysed by fatty acid synthase subunit beta, fungi type: SMAC_00840; mitochondrial enoyl-[acyl-carrier protein] reductase / trans-2-enoyl-CoA reductase: SMAC_01336.
Step 5: Butyryl-[acp] + Malonyl-[acyl-carrier protein] => 3-Oxohexanoyl-[acp]. Butyryl-[acp] + Malonyl-[acyl-carrier protein] <=> 3-Oxohexanoyl-[acp] + CO2 + Acyl-carrier protein (R04952, EC 2.3.1.179, 2.3.1.86). Catalysed by fatty acid synthase subunit alpha, fungi type: SMAC_00841; 3-oxoacyl-[acyl-carrier-protein] synthase II: SMAC_00143.
Step 6: 3-Oxohexanoyl-[acp] <=> (3R)-3-Hydroxyhexanoyl-[acyl-carrier protein]. (3R)-3-Hydroxyhexanoyl-[acyl-carrier protein] + NADP+ <=> 3-Oxohexanoyl-[acp] + NADPH + H+ (R04953, EC 1.1.1.100, 2.3.1.86). Catalysed by 3-oxoacyl-[acyl-carrier protein] reductase: teh, SMAC_08576, SMAC_08180; fatty acid synthase subunit alpha, fungi type: SMAC_00841.
Step 7: (3R)-3-Hydroxyhexanoyl-[acyl-carrier protein] <=> trans-Hex-2-enoyl-[acp]. (3R)-3-Hydroxyhexanoyl-[acyl-carrier protein] <=> trans-Hex-2-enoyl-[acp] + H2O (R04954, EC 2.3.1.86). Catalysed by fatty acid synthase subunit beta, fungi type: SMAC_00840.
Step 8: trans-Hex-2-enoyl-[acp] <=> Hexanoyl-[acp]. Hexanoyl-[acp] + NADP+ <=> trans-Hex-2-enoyl-[acp] + NADPH + H+ (R04956, EC 2.3.1.86, 1.3.1.-). Catalysed by fatty acid synthase subunit beta, fungi type: SMAC_00840; mitochondrial enoyl-[acyl-carrier protein] reductase / trans-2-enoyl-CoA reductase: SMAC_01336.
Step 9: Hexanoyl-[acp] + Malonyl-[acyl-carrier protein] => 3-Oxooctanoyl-[acp]. Hexanoyl-[acp] + Malonyl-[acyl-carrier protein] <=> 3-Oxooctanoyl-[acp] + CO2 + Acyl-carrier protein (R04957, EC 2.3.1.179, 2.3.1.86). Catalysed by fatty acid synthase subunit alpha, fungi type: SMAC_00841; 3-oxoacyl-[acyl-carrier-protein] synthase II: SMAC_00143.
Step 10: 3-Oxooctanoyl-[acp] <=> (3R)-3-Hydroxyoctanoyl-[acyl-carrier protein]. (3R)-3-Hydroxyoctanoyl-[acyl-carrier protein] + NADP+ <=> 3-Oxooctanoyl-[acp] + NADPH + H+ (R04536, EC 1.1.1.100, 2.3.1.86). Catalysed by 3-oxoacyl-[acyl-carrier protein] reductase: teh, SMAC_08576, SMAC_08180; fatty acid synthase subunit alpha, fungi type: SMAC_00841.
Step 11: (3R)-3-Hydroxyoctanoyl-[acyl-carrier protein] <=> trans-Oct-2-enoyl-[acp]. (3R)-3-Hydroxyoctanoyl-[acyl-carrier protein] <=> trans-Oct-2-enoyl-[acp] + H2O (R04537, EC 2.3.1.86). Catalysed by fatty acid synthase subunit beta, fungi type: SMAC_00840.
Step 12: trans-Oct-2-enoyl-[acp] <=> Octanoyl-[acp]. Octanoyl-[acp] + NADP+ <=> trans-Oct-2-enoyl-[acp] + NADPH + H+ (R04959, EC 2.3.1.86, 1.3.1.-). Catalysed by fatty acid synthase subunit beta, fungi type: SMAC_00840; mitochondrial enoyl-[acyl-carrier protein] reductase / trans-2-enoyl-CoA reductase: SMAC_01336.
Step 13: Octanoyl-[acp] + Malonyl-[acyl-carrier protein] => 3-Oxodecanoyl-[acp]. Octanoyl-[acp] + Malonyl-[acyl-carrier protein] <=> 3-Oxodecanoyl-[acp] + CO2 + Acyl-carrier protein (R04960, EC 2.3.1.179, 2.3.1.86). Catalysed by fatty acid synthase subunit alpha, fungi type: SMAC_00841; 3-oxoacyl-[acyl-carrier-protein] synthase II: SMAC_00143.
Step 14: 3-Oxodecanoyl-[acp] <=> (3R)-3-Hydroxydecanoyl-[acyl-carrier protein]. (3R)-3-Hydroxydecanoyl-[acyl-carrier protein] + NADP+ <=> 3-Oxodecanoyl-[acp] + NADPH (R04534, EC 1.1.1.100, 2.3.1.86). Catalysed by 3-oxoacyl-[acyl-carrier protein] reductase: teh, SMAC_08576, SMAC_08180; fatty acid synthase subunit alpha, fungi type: SMAC_00841.
Step 15: (3R)-3-Hydroxydecanoyl-[acyl-carrier protein] <=> trans-Dec-2-enoyl-[acp]. (3R)-3-Hydroxydecanoyl-[acyl-carrier protein] <=> trans-Dec-2-enoyl-[acp] + H2O (R04535, EC 2.3.1.86). Catalysed by fatty acid synthase subunit beta, fungi type: SMAC_00840.
Step 16: trans-Dec-2-enoyl-[acp] <=> Decanoyl-[acp]. Decanoyl-[acp] + NADP+ <=> trans-Dec-2-enoyl-[acp] + NADPH + H+ (R04962, EC 2.3.1.86, 1.3.1.-). Catalysed by fatty acid synthase subunit beta, fungi type: SMAC_00840; mitochondrial enoyl-[acyl-carrier protein] reductase / trans-2-enoyl-CoA reductase: SMAC_01336.
Step 17: Decanoyl-[acp] + Malonyl-[acyl-carrier protein] => 3-Oxododecanoyl-[acp]. Decanoyl-[acp] + Malonyl-[acyl-carrier protein] <=> 3-Oxododecanoyl-[acp] + CO2 + Acyl-carrier protein (R04963, EC 2.3.1.179, 2.3.1.86). Catalysed by fatty acid synthase subunit alpha, fungi type: SMAC_00841; 3-oxoacyl-[acyl-carrier-protein] synthase II: SMAC_00143.
Step 18: 3-Oxododecanoyl-[acp] <=> (3R)-3-Hydroxydodecanoyl-[acyl-carrier protein]. (3R)-3-Hydroxydodecanoyl-[acyl-carrier protein] + NADP+ <=> 3-Oxododecanoyl-[acp] + NADPH + H+ (R04964, EC 1.1.1.100, 2.3.1.86). Catalysed by 3-oxoacyl-[acyl-carrier protein] reductase: teh, SMAC_08576, SMAC_08180; fatty acid synthase subunit alpha, fungi type: SMAC_00841.
Step 19: (3R)-3-Hydroxydodecanoyl-[acyl-carrier protein] <=> trans-Dodec-2-enoyl-[acp]. (3R)-3-Hydroxydodecanoyl-[acyl-carrier protein] <=> trans-Dodec-2-enoyl-[acp] + H2O (R04965, EC 2.3.1.86). Catalysed by fatty acid synthase subunit beta, fungi type: SMAC_00840.
Step 20: trans-Dodec-2-enoyl-[acp] <=> Dodecanoyl-[acyl-carrier protein]. Dodecanoyl-[acyl-carrier protein] + NADP+ <=> trans-Dodec-2-enoyl-[acp] + NADPH + H+ (R04725, EC 2.3.1.86, 1.3.1.-). Catalysed by fatty acid synthase subunit beta, fungi type: SMAC_00840; mitochondrial enoyl-[acyl-carrier protein] reductase / trans-2-enoyl-CoA reductase: SMAC_01336.
Step 21: Dodecanoyl-[acyl-carrier protein] + Malonyl-[acyl-carrier protein] => 3-Oxotetradecanoyl-[acp]. Dodecanoyl-[acyl-carrier protein] + Malonyl-[acyl-carrier protein] <=> 3-Oxotetradecanoyl-[acp] + CO2 + Acyl-carrier protein (R04726, EC 2.3.1.179, 2.3.1.86). Catalysed by fatty acid synthase subunit alpha, fungi type: SMAC_00841; 3-oxoacyl-[acyl-carrier-protein] synthase II: SMAC_00143.
Step 22: 3-Oxotetradecanoyl-[acp] <=> (3R)-3-Hydroxytetradecanoyl-[acyl-carrier protein]. (3R)-3-Hydroxytetradecanoyl-[acyl-carrier protein] + NADP+ <=> 3-Oxotetradecanoyl-[acp] + NADPH + H+ (R04566, EC 1.1.1.100, 2.3.1.86). Catalysed by 3-oxoacyl-[acyl-carrier protein] reductase: teh, SMAC_08576, SMAC_08180; fatty acid synthase subunit alpha, fungi type: SMAC_00841.
Step 23: (3R)-3-Hydroxytetradecanoyl-[acyl-carrier protein] <=> trans-Tetradec-2-enoyl-[acp]. (3R)-3-Hydroxytetradecanoyl-[acyl-carrier protein] <=> trans-Tetradec-2-enoyl-[acp] + H2O (R04568, EC 2.3.1.86). Catalysed by fatty acid synthase subunit beta, fungi type: SMAC_00840.
Step 24: trans-Tetradec-2-enoyl-[acp] <=> Tetradecanoyl-[acp]. Tetradecanoyl-[acp] + NADP+ <=> trans-Tetradec-2-enoyl-[acp] + NADPH + H+ (R04967, EC 2.3.1.86, 1.3.1.-). Catalysed by fatty acid synthase subunit beta, fungi type: SMAC_00840; mitochondrial enoyl-[acyl-carrier protein] reductase / trans-2-enoyl-CoA reductase: SMAC_01336.
Step 25: Tetradecanoyl-[acp] + Malonyl-[acyl-carrier protein] => 3-Oxohexadecanoyl-[acp]. Tetradecanoyl-[acp] + Malonyl-[acyl-carrier protein] <=> 3-Oxohexadecanoyl-[acp] + CO2 + Acyl-carrier protein (R04968, EC 2.3.1.179, 2.3.1.86). Catalysed by fatty acid synthase subunit alpha, fungi type: SMAC_00841; 3-oxoacyl-[acyl-carrier-protein] synthase II: SMAC_00143.
Step 26: 3-Oxohexadecanoyl-[acp] <=> (3R)-3-Hydroxypalmitoyl-[acyl-carrier protein]. (3R)-3-Hydroxypalmitoyl-[acyl-carrier protein] + NADP+ <=> 3-Oxohexadecanoyl-[acp] + NADPH + H+ (R04543, EC 1.1.1.100, 2.3.1.86). Catalysed by 3-oxoacyl-[acyl-carrier protein] reductase: teh, SMAC_08576, SMAC_08180; fatty acid synthase subunit alpha, fungi type: SMAC_00841.
Step 27: (3R)-3-Hydroxypalmitoyl-[acyl-carrier protein] <=> trans-Hexadec-2-enoyl-[acp]. (3R)-3-Hydroxypalmitoyl-[acyl-carrier protein] <=> trans-Hexadec-2-enoyl-[acp] + H2O (R04544, EC 2.3.1.86). Catalysed by fatty acid synthase subunit beta, fungi type: SMAC_00840.
Step 28: trans-Hexadec-2-enoyl-[acp] <=> Hexadecanoyl-[acp]. Hexadecanoyl-[acp] + NADP+ <=> trans-Hexadec-2-enoyl-[acp] + NADPH + H+ (R04970, EC 2.3.1.86, 1.3.1.-). Catalysed by fatty acid synthase subunit beta, fungi type: SMAC_00840; mitochondrial enoyl-[acyl-carrier protein] reductase / trans-2-enoyl-CoA reductase: SMAC_01336.

Fatty acid biosynthesis, initiation (module M00082, complete in this genome)
Step 1: Acetyl-CoA <=> Malonyl-CoA. ATP + Acetyl-CoA + HCO3- <=> ADP + Orthophosphate + Malonyl-CoA (R00742, EC 6.4.1.2). Catalysed by acetyl-CoA carboxylase / biotin carboxylase 1: SMAC_09567.
Step 2: Malonyl-CoA => Malonyl-[acyl-carrier protein]. Malonyl-CoA + Acyl-carrier protein <=> CoA + Malonyl-[acyl-carrier protein] (R01626, EC 2.3.1.39, 2.3.1.86). Catalysed by [acyl-carrier-protein] S-malonyltransferase: SMAC_06184; fatty acid synthase subunit beta, fungi type: SMAC_00840.
Step 3: From the substrate of step 1: Acetyl-CoA => Acetyl-[acyl-carrier protein]. Acetyl-CoA + Acyl-carrier protein <=> CoA + Acetyl-[acyl-carrier protein] (R01624, EC 2.3.1.86). Catalysed by fatty acid synthase subunit beta, fungi type: SMAC_00840.
Step 4: Acetyl-[acyl-carrier protein] + Malonyl-[acyl-carrier protein] => Acetoacetyl-[acp]. Reaction R04355 (SMAC_00841, SMAC_00143), as in step 1 of module M00083.

Further reactions
  Hexadecanoic acid => Palmitoyl-CoA. ATP + Hexadecanoic acid + CoA <=> AMP + Palmitoyl-CoA + Diphosphate (R01280, EC 6.2.1.3). Catalysed by long-chain-fatty-acid---CoA ligase: SMAC_02381, SMAC_01764, SMAC_06345.
  Acyl-[acyl-carrier protein] + Malonyl-[acyl-carrier protein] => 3-Oxoacyl-[acyl-carrier protein]. Acyl-[acyl-carrier protein] + Malonyl-[acyl-carrier protein] <=> 3-Oxoacyl-[acyl-carrier protein] + CO2 + Acyl-carrier protein (R02768, EC 2.3.1.179). Catalysed by 3-oxoacyl-[acyl-carrier-protein] synthase II: SMAC_00143.
  3-Oxoacyl-[acyl-carrier protein] <=> (3R)-3-Hydroxyacyl-[acyl-carrier protein]. (3R)-3-Hydroxyacyl-[acyl-carrier protein] + NADP+ <=> 3-Oxoacyl-[acyl-carrier protein] + NADPH + H+ (R02767, EC 1.1.1.100). Catalysed by 3-oxoacyl-[acyl-carrier protein] reductase: teh, SMAC_08576, SMAC_08180.
  trans-2,3-Dehydroacyl-[acyl-carrier protein] <=> Acyl-[acyl-carrier protein]. Acyl-[acyl-carrier protein] + NADP+ <=> trans-2,3-Dehydroacyl-[acyl-carrier protein] + NADPH + H+ (R01404, EC 1.3.1.-). Catalysed by fatty acid synthase subunit beta, fungi type: SMAC_00840; mitochondrial enoyl-[acyl-carrier protein] reductase / trans-2-enoyl-CoA reductase: SMAC_01336.
  Hexadecanoyl-[acp] + Malonyl-[acyl-carrier protein] => 3-Oxostearoyl-[acp]. Hexadecanoyl-[acp] + Malonyl-[acyl-carrier protein] <=> 3-Oxostearoyl-[acp] + Acyl-carrier protein + CO2 (R07762, EC 2.3.1.179). Catalysed by 3-oxoacyl-[acyl-carrier-protein] synthase II: SMAC_00143.
  3-Oxostearoyl-[acp] <=> (3R)-3-Hydroxyoctadecanoyl-[acyl-carrier protein]. 3-Oxostearoyl-[acp] + NADPH + H+ <=> (3R)-3-Hydroxyoctadecanoyl-[acyl-carrier protein] + NADP+ (R07763, EC 1.1.1.100). Catalysed by 3-oxoacyl-[acyl-carrier protein] reductase: teh, SMAC_08576, SMAC_08180.
  Hexadecanoyl-[acp] => Palmitoyl-CoA. Hexadecanoyl-[acp] + CoA <=> Palmitoyl-CoA + Acyl-carrier protein (R10700, EC 2.3.1.86). Catalysed by fatty acid synthase subunit beta, fungi type: SMAC_00840.
  Long-chain fatty acid => Long-chain acyl-CoA. ATP + Long-chain fatty acid + CoA <=> AMP + Diphosphate + Long-chain acyl-CoA (R00390, EC 6.2.1.3). Catalysed by long-chain-fatty-acid---CoA ligase: SMAC_02381, SMAC_01764, SMAC_06345.
  Malonyl-CoA + Acetyl-CoA => Long-chain acyl-CoA. Acetyl-CoA + n Malonyl-CoA + 2n NADPH + 4n H+ <=> Long-chain acyl-CoA + n CoA + n CO2 + 2n NADP+ + n H2O (R05190, EC 2.3.1.86). Catalysed by fatty acid synthase subunit alpha, fungi type: SMAC_00841; fatty acid synthase subunit beta, fungi type: SMAC_00840.
  Malonate => Malonyl-CoA. ATP + Malonate + CoA <=> AMP + Diphosphate + Malonyl-CoA (R12300, EC 6.2.1.76, 6.2.1.-). Catalysed by malonyl-CoA/methylmalonyl-CoA synthetase: SMAC_05001.

Other genes on the map
  SMAC_07682: uncharacterized protein [K03955]

Modules complete in this genome
  beta-Oxidation, acyl-CoA synthesis (M00086)
  Fatty acid biosynthesis, initiation (M00082)
  Fatty acid biosynthesis, elongation (M00083)
